# Carbohydrate metabolism > nucleotide sugar biosynthesis > UDP-N-acetylglucosamine biosynthesis > de novo biosynthesis > N-acetylglucosamine-phosphate mutase

Organism: Secale cereale
Source: MapMan bin assignment (PLAZA 5.0)

Genes assigned to this bin (1):
- GWHGASIY020788

Identifier: 3.13.9.1.3
Parent bin: Carbohydrate metabolism > nucleotide sugar biosynthesis > UDP-N-acetylglucosamine biosynthesis > de novo biosynthesis
